VEGFA-VEGFR2 signaling (part 3 of 3)
Organism: Rattus norvegicus. WikiPathways WP3888.
This pathway was inferred from Homo sapiens pathway WP3888.gpml (WP3888_r126337) with a 94.0% conversion rate.
Classified as: vascular endothelial growth factor signaling pathway; endothelial cell

- . PMID 28278510
- . PMID 28007913
- Haddad P et al. (2011) Nox2-derived reactive oxygen species contribute to hypercholesterolemia-induced inhibition of neovascularization: effects on endothelial progenitor cells and mature endothelial cells. Atherosclerosis. PMID 21524749
- Rousseau S et al. . PMID 9393975
- Carmona G et al. (2009) Role of the small GTPase Rap1 for integrin activity regulation in endothelial cells and angiogenesis. Blood. PMID 18805968
- Kim SF et al. . PMID 16373578
- Dudley AC et al. . PMID 15918795
- Lampugnani MG et al. (2006) Vascular endothelial cadherin controls VEGFR-2 internalization and signaling from intracellular compartments. J Cell Biol. PMID 16893970
- Serrels B et al. (2007) Focal adhesion kinase controls actin assembly via a FERM-mediated interaction with the Arp2/3 complex. Nat Cell Biol. PMID 17721515
- Ratcliffe KE et al. (2002) Sck is expressed in endothelial cells and participates in vascular endothelial growth factor-induced signaling. Oncogene. PMID 12214271
- Kroll J et al. (2009) Inhibition of Rho-dependent kinases ROCK I/II activates VEGF-driven retinal neovascularization and sprouting angiogenesis. Am J Physiol Heart Circ Physiol. PMID 19181962
- Chidiac R et al. (2016) Comparative Phosphoproteomics Analysis of VEGF and Angiopoietin-1 Signaling Reveals ZO-1 as a Critical Regulator of Endothelial Cell Proliferation. Mol Cell Proteomics. PMID 26846344
- Wang S et al. (2015) Regulation of endothelial cell proliferation and vascular assembly through distinct mTORC2 signaling pathways. Mol Cell Biol. PMID 25582201
- . PMID 14514674
- Suehiro J et al. (2014) Genome-wide approaches reveal functional vascular endothelial growth factor (VEGF)-inducible nuclear factor ofactivated T cells (NFAT) c1 binding to angiogenesis-related genes in the endothelium. J Biol Chem. PMID 25157100
- Bernatchez PN et al. (2001) Regulation of VEGF-induced endothelial cell PAF synthesis: role of p42/44 MAPK, p38 MAPK and PI3K pathways. Br J Pharmacol. PMID 11704645
- Holmes K et al. . PMID 17658244
- Gu Y et al. (2003) Hematopoietic cell regulation by Rac1 and Rac2 guanosine triphosphatases. Science. PMID 14564009
- Mariappan MM et al. (2005) Phospholipase Cgamma-Erk Axis in vascular endothelial growth factor-induced eukaryotic initiation factor 4E phosphorylation and protein synthesis in renal epithelial cells. J Biol Chem. PMID 15919658
- Gerber HP et al. (1998) Vascular endothelial growth factor regulates endothelial cell survival through the phosphatidylinositol 3'-kinase/Akt signal transduction pathway. Requirement for Flk-1/KDR activation. J Biol Chem. PMID 9804796
- Ikuta T et al. (2000) Extracellular matrix tenascin-X in combination with vascular endothelial growth factor B enhances endothelial cell proliferation. Genes Cells. PMID 11122379
- Stoletov KV et al. . PMID 11278553
- Favia A et al. (2014) VEGF-induced neoangiogenesis is mediated by NAADP and two-pore channel-2-dependent Ca2+ signaling. Proc Natl Acad Sci U S A. PMID 25331892
- Gourlaouen M et al. (2013) Essential role for endocytosis in the growth factor-stimulated activation of ERK1/2 in endothelial cells. J Biol Chem. PMID 23341459
- Bryan BA et al. . PMID 20400538
- Huang Y et al. (2006) The angiogenic function of nucleolin is mediated by vascular endothelial growth factor and nonmuscle myosin. Blood. PMID 16403913
- Cébe Suarez S et al. (2006) A VEGF-A splice variant defective for heparan sulfate and neuropilin-1 binding shows attenuated signaling through VEGFR-2. Cell Mol Life Sci. PMID 16909199
- . PMID 11513746
- Yu J et al. (2004) p38 Mitogen-activated protein kinase regulation of endothelial cell migration depends on urokinase plasminogen activator expression. J Biol Chem. PMID 15371454
- Yamaoka-Tojo M et al. (2004) IQGAP1, a novel vascular endothelial growth factor receptor binding protein, is involved in reactive oxygen species--dependent endothelial migration and proliferation. Circ Res. PMID 15217908
- Yu Y et al. (1999) MAP kinases, phosphatidylinositol 3-kinase, and p70 S6 kinase mediate the mitogenic response of human endothelial cells to vascular endothelial growth factor. J Cell Physiol. PMID 10048588
- Luque A et al. (2003) ADAMTS1/METH1 inhibits endothelial cell proliferation by direct binding and sequestration of VEGF165. J Biol Chem. PMID 12716911
- Stoletov KV et al. (2004) Nck and Crk mediate distinct VEGF-induced signaling pathways that serve overlapping functions in focal adhesion turnover and integrin activation. Exp Cell Res. PMID 15051508
- Liu D et al. (2008) The zinc-finger transcription factor, early growth response 3, mediates VEGF-induced angiogenesis. Oncogene. PMID 18059339
- Moon DO et al. . PMID 18952368
- Chen SH et al. (2008) Activated STAT3 is a mediator and biomarker of VEGF endothelial activation. Cancer Biol Ther. PMID 18981713
- Liu D et al. (2003) Vascular endothelial growth factor-regulated gene expression in endothelial cells: KDR-mediated induction of Egr3 and the related nuclear receptors Nur77, Nurr1, and Nor1. Arterioscler Thromb Vasc Biol. PMID 14525795
- Singh AJ et al. (2007) A critical role for the E3-ligase activity of c-Cbl in VEGFR-2-mediated PLCgamma1 activation and angiogenesis. Proc Natl Acad Sci U S A. PMID 17372230
- Kim I et al. (2001) Vascular endothelial growth factor expression of intercellular adhesion molecule 1 (ICAM-1), vascular cell adhesion molecule 1 (VCAM-1), and E-selectin through nuclear factor-kappa B activation in endothelial cells. J Biol Chem. PMID 11108718
- Koch S et al. . PMID 21711246
- Tran J et al. (1999) Marked induction of the IAP family antiapoptotic proteins survivin and XIAP by VEGF in vascular endothelial cells. Biochem Biophys Res Commun. PMID 10544009
- Meyer RD et al. . PMID 19050761
- . PMID 29051140
- Dayanir V et al. . PMID 11278468
- Roux PP et al. (2004) Tumor-promoting phorbol esters and activated Ras inactivate the tuberous sclerosis tumor suppressor complex via p90 ribosomal S6 kinase. Proc Natl Acad Sci U S A. PMID 15342917
- Fujio Y et al. (1999) Akt mediates cytoprotection of endothelial cells by vascular endothelial growth factor in an anchorage-dependent manner. J Biol Chem. PMID 10347193
- Armesilla AL et al. (1999) Vascular endothelial growth factor activates nuclear factor of activated T cells in human endothelial cells: a role for tissue factor gene expression. Mol Cell Biol. PMID 10022890
- Sasaki A et al. . PMID 12717443
- Neagoe PE et al. (2005) Vascular endothelial growth factor (VEGF)-A165-induced prostacyclin synthesis requires the activation of VEGF receptor-1 and -2 heterodimer. J Biol Chem. PMID 15637071
- Sahni A et al. (2000) Vascular endothelial growth factor binds to fibrinogen and fibrin and stimulates endothelial cell proliferation. Blood. PMID 11090059
- Karali E et al. (2014) VEGF Signals through ATF6 and PERK to promote endothelial cell survival and angiogenesis in the absence of ER stress. Mol Cell. PMID 24746698
- Prager GW et al. (2004) Vascular endothelial growth factor receptor-2-induced initial endothelial cell migration depends on the presence of the urokinase receptor. Circ Res. PMID 15131009
- Wong C et al. (2005) Protein kinase C-dependent protein kinase D activation modulates ERK signal pathway and endothelial cell proliferation by vascular endothelial growth factor. J Biol Chem. PMID 16006559
- Rao A et al. . PMID 9143705
- Marchand C et al. (2006) Role of MSK1 in the signaling pathway leading to VEGF-mediated PAF synthesis in endothelial cells. J Cell Biochem. PMID 16479592
- . PMID 28851877
- Alexander RA et al. (2012) VEGF-induced endothelial cell migration requires urokinase receptor (uPAR)-dependent integrin redistribution. Cardiovasc Res. PMID 22287577
- . PMID 29880492
- Wang F et al. (2011) RACK1 regulates VEGF/Flt1-mediated cell migration via activation of a PI3K/Akt pathway. J Biol Chem. PMID 21212275
- Grazia Lampugnani M et al. (2003) Contact inhibition of VEGF-induced proliferation requires vascular endothelial cadherin, beta-catenin, and the phosphatase DEP-1/CD148. J Cell Biol. PMID 12771128
- Stahmann N et al. (2010) Activation of AMP-activated protein kinase by vascular endothelial growth factor mediates endothelial angiogenesis independently of nitric-oxide synthase. J Biol Chem. PMID 20129920
- Pin AL et al. (2012) Annexin-1-mediated endothelial cell migration and angiogenesis are regulated by vascular endothelial growth factor (VEGF)-induced inhibition of miR-196a expression. J Biol Chem. PMID 22773844
- Takahashi T et al. (1999) VEGF activates protein kinase C-dependent, but Ras-independent Raf-MEK-MAP kinase pathway for DNA synthesis in primary endothelial cells. Oncogene. PMID 10327068
- Ren XR et al. (2001) Regulation of CDC42 GTPase by proline-rich tyrosine kinase 2 interacting with PSGAP, a novel pleckstrin homology and Src homology 3 domain containing rhoGAP protein. J Cell Biol. PMID 11238453
- Qi JH et al. (2001) VEGF-induced activation of phosphoinositide 3-kinase is dependent on focal adhesion kinase. Exp Cell Res. PMID 11161716
- Ito N et al. (1998) Identification of vascular endothelial growth factor receptor-1 tyrosine phosphorylation sites and binding of SH2 domain-containing molecules. J Biol Chem. PMID 9722576
- Shen K et al. (2012) c-Jun N-terminal kinase mediated VEGFR2 sustained phosphorylation is critical for VEGFA-induced angiogenesis in vitro and in vivo. Cell Biochem Biophys. PMID 22592917
- Lamalice L et al. (2004) Phosphorylation of tyrosine 1214 on VEGFR2 is required for VEGF-induced activation of Cdc42 upstream of SAPK2/p38. Oncogene. PMID 14724572
- Lim ST et al. (2008) Nuclear FAK promotes cell proliferation and survival through FERM-enhanced p53 degradation. Mol Cell. PMID 18206965
- Abid MR et al. (2007) NADPH oxidase activity selectively modulates vascular endothelial growth factor signaling pathways. J Biol Chem. PMID 17908694
- Liu J et al. (1999) Angiogenesis activators and inhibitors differentially regulate caveolin-1 expression and caveolae formation in vascular endothelial cells. Angiogenesis inhibitors block vascular endothelial growth factor-induced down-regulation of caveolin-1. J Biol Chem. PMID 10336480
- Levine YC et al. (2007) Agonist-modulated regulation of AMP-activated protein kinase (AMPK) in endothelial cells. Evidence for an AMPK -> Rac1 -> Akt -> endothelial nitric-oxide synthase pathway. J Biol Chem. PMID 17519230
- Schweighofer B et al. (2009) The VEGF-induced transcriptional response comprises gene clusters at the crossroad of angiogenesis and inflammation. Thromb Haemost. PMID 19718476
- Uhrin P et al. (2013) uPAR: a modulator of VEGF-induced angiogenesis. Cell Adh Migr. PMID 23076213
- Lamalice L et al. (2006) Phosphorylation of Tyr1214 within VEGFR-2 triggers the recruitment of Nck and activation of Fyn leading to SAPK2/p38 activation and endothelial cell migration in response to VEGF. J Biol Chem. PMID 16966330
- Oller J et al. (2015) C/EBPβ and Nuclear Factor of Activated T Cells Differentially Regulate Adamts-1 Induction by Stimuli Associated with Vascular Remodeling. Mol Cell Biol. PMID 26217013
- Takahashi T et al. (2001) A single autophosphorylation site on KDR/Flk-1 is essential for VEGF-A-dependent activation of PLC-gamma and DNA synthesis in vascular endothelial cells. EMBO J. PMID 11387210
- Feng Z et al. (2005) The coordinate regulation of the p53 and mTOR pathways in cells. Proc Natl Acad Sci U S A. PMID 15928081
- Mirzapoiazova T et al. (2006) Diverse effects of vascular endothelial growth factor on human pulmonary endothelial barrier and migration. Am J Physiol Lung Cell Mol Physiol. PMID 16679383
- Dance M et al. (2006) The adaptor protein Gab1 couples the stimulation of vascular endothelial growth factor receptor-2 to the activation of phosphoinositide 3-kinase. J Biol Chem. PMID 16787925
- Hoeppner LH et al. (2015) RhoC maintains vascular homeostasis by regulating VEGF-induced signaling in endothelial cells. J Cell Sci. PMID 26136364
- Kobayashi M et al. . PMID 16456544
- Abid MR et al. (2004) Vascular endothelial growth factor-mediated induction of manganese superoxide dismutase occurs through redox-dependent regulation of forkhead and IkappaB/NF-kappaB. J Biol Chem. PMID 15308628
- Colavitti R et al. (2002) Reactive oxygen species as downstream mediators of angiogenic signaling by vascular endothelial growth factor receptor-2/KDR. J Biol Chem. PMID 11719508
- Hesser BA et al. (2004) Down syndrome critical region protein 1 (DSCR1), a novel VEGF target gene that regulates expression of inflammatory markers on activated endothelial cells. Blood. PMID 15016650
- Ewan LC et al. (2006) Intrinsic tyrosine kinase activity is required for vascular endothelial growth factor receptor 2 ubiquitination, sorting and degradation in endothelial cells. Traffic. PMID 17004325
- Liao WX et al. (2010) Deciphering mechanisms controlling placental artery endothelial cell migration stimulated by vascular endothelial growth factor. Endocrinology. PMID 20463056
- Bhattacharya R et al. (2009) Distinct role of PLCbeta3 in VEGF-mediated directional migration and vascular sprouting. J Cell Sci. PMID 19295129
- Suehiro J et al. (2010) Vascular endothelial growth factor activation of endothelial cells is mediated by early growth response-3. Blood. PMID 19965691
- Gavard J et al. (2006) VEGF controls endothelial-cell permeability by promoting the beta-arrestin-dependent endocytosis of VE-cadherin. Nat Cell Biol. PMID 17060906
- Bodnar RJ et al. (2006) IP-10 blocks vascular endothelial growth factor-induced endothelial cell motility and tube formation via inhibition of calpain. Circ Res. PMID 16484616
- Chai J et al. (2004) Serum response factor is a critical requirement for VEGF signaling in endothelial cells and VEGF-induced angiogenesis. FASEB J. PMID 15180964
- Chrzanowska-Wodnicka M et al. (2008) Defective angiogenesis, endothelial migration, proliferation, and MAPK signaling in Rap1b-deficient mice. Blood. PMID 17993608
- Abu-Ghazaleh R et al. (2001) Src mediates stimulation by vascular endothelial growth factor of the phosphorylation of focal adhesion kinase at tyrosine 861, and migration and anti-apoptosis in endothelial cells. Biochem J. PMID 11696015
- Sawano A et al. (1997) The phosphorylated 1169-tyrosine containing region of flt-1 kinase (VEGFR-1) is a major binding site for PLCgamma. Biochem Biophys Res Commun. PMID 9299537
- Combs MD et al. (2009) VEGF and RANKL regulation of NFATc1 in heart valve development. Circ Res. PMID 19661463
- Domigan CK et al. (2015) Autocrine VEGF maintains endothelial survival through regulation of metabolism and autophagy. J Cell Sci. PMID 25956888
- Abedi H et al. (1997) Vascular endothelial growth factor stimulates tyrosine phosphorylation and recruitment to new focal adhesions of focal adhesion kinase and paxillin in endothelial cells. J Biol Chem. PMID 9182576
- Thuringer D (2004) The vascular endothelial growth factor-induced disruption of gap junctions is relayed by an autocrine communication via ATP release in coronary capillary endothelium. Ann N Y Acad Sci. PMID 15659776
- Kawamura H et al. (2008) Vascular endothelial growth factor (VEGF)-A165b is a weak in vitro agonist for VEGF receptor-2 due to lack of coreceptor binding and deficient regulation of kinase activity. Cancer Res. PMID 18559514
- Kashige N et al. . PMID 10688886
- Reihill JA et al. (2007) AMP-activated protein kinase mediates VEGF-stimulated endothelial NO production. Biochem Biophys Res Commun. PMID 17276402
- Yoshizuka N et al. (2012) A novel function of p38-regulated/activated kinase in endothelial cell migration and tumor angiogenesis. Mol Cell Biol. PMID 22124154
- . PMID 23805312
- Tahir SA et al. (2009) Caveolin-1 regulates VEGF-stimulated angiogenic activities in prostate cancer and endothelial cells. Cancer Biol Ther. PMID 19923922
- Youn JY et al. (2009) An ezrin/calpain/PI3K/AMPK/eNOSs1179 signaling cascade mediating VEGF-dependent endothelial nitric oxide production. Circ Res. PMID 19038867
- Wu G et al. (2006) Involvement of COX-2 in VEGF-induced angiogenesis via P38 and JNK pathways in vascular endothelial cells. Cardiovasc Res. PMID 16336951
- Caliceti C et al. . PMID 24689035
- . PMID 28418925
- García-Cardeña G et al. (1998) Dynamic activation of endothelial nitric oxide synthase by Hsp90. Nature. PMID 9580552
- Bayraktutan U et al. (2000) Molecular characterization and localization of the NAD(P)H oxidase components gp91-phox and p22-phox in endothelial cells. Arterioscler Thromb Vasc Biol. PMID 10938010
- Salikhova A et al. (2008) Vascular endothelial growth factor and semaphorin induce neuropilin-1 endocytosis via separate pathways. Circ Res. PMID 18723443
- Côté MC et al. (2010) Regulation of vascular endothelial growth factor-induced endothelial cell migration by LIM kinase 1-mediated phosphorylation of annexin 1. J Biol Chem. PMID 20061392
- Del Valle-Pérez B et al. (2010) Filamin B plays a key role in vascular endothelial growth factor-induced endothelial cell motility through its interaction with Rac-1 and Vav-2. J Biol Chem. PMID 20110358
- Morbidelli L et al. (1996) Nitric oxide mediates mitogenic effect of VEGF on coronary venular endothelium. Am J Physiol. PMID 8769777
- Dikov MM et al. (2001) Vascular endothelial growth factor effects on nuclear factor-kappaB activation in hematopoietic progenitor cells. Cancer Res. PMID 11280761
- Inoki I et al. (2002) Connective tissue growth factor binds vascular endothelial growth factor (VEGF) and inhibits VEGF-induced angiogenesis. FASEB J. PMID 11744618
- Zeng H et al. (2002) KDR stimulates endothelial cell migration through heterotrimeric G protein Gq/11-mediated activation of a small GTPase RhoA. J Biol Chem. PMID 12244099
- Narasimhan P et al. . PMID 19228841
- Liu X et al. (2008) Transcription enhancer factor 3 (TEF3) mediates the expression of Down syndrome candidate region 1 isoform 1 (DSCR1-1L) in endothelial cells. J Biol Chem. PMID 18840614
- Wu RF et al. (2003) Vascular endothelial growth factor causes translocation of p47phox to membrane ruffles through WAVE1. J Biol Chem. PMID 12855698
- Julien LA et al. (2010) mTORC1-activated S6K1 phosphorylates Rictor on threonine 1135 and regulates mTORC2 signaling. Mol Cell Biol. PMID 19995915
- Garrett TA et al. (2007) VEGF-induced Rac1 activation in endothelial cells is regulated by the guanine nucleotide exchange factor Vav2. Exp Cell Res. PMID 17686471
- Eliceiri BP et al. (2002) Src-mediated coupling of focal adhesion kinase to integrin alpha(v)beta5 in vascular endothelial growth factor signaling. J Cell Biol. PMID 11927607
- Koika V et al. (2010) PKG-I inhibition attenuates vascular endothelial growth factor-stimulated angiogenesis. Vascul Pharmacol. PMID 20813203
- . PMID 28271280
- Le Boeuf F et al. (2004) Regulation of vascular endothelial growth factor receptor 2-mediated phosphorylation of focal adhesion kinase by heat shock protein 90 and Src kinase activities. J Biol Chem. PMID 15247219
- Pang X et al. (2010) Methyl 2-cyano-3,11-dioxo-18-olean-1,12-dien-30-oate (CDODA-Me), a derivative of glycyrrhetinic acid, functions as a potent angiogenesis inhibitor. J Pharmacol Exp Ther. PMID 20631299
- Mayo LD et al. (2001) Vascular endothelial cell growth factor activates CRE-binding protein by signaling through the KDR receptor tyrosine kinase. J Biol Chem. PMID 11335727
- . PMID 29222111
- Usui T et al. (2002) Characterization of mac25/angiomodulin expression by high endothelial venule cells in lymphoid tissues and its identification as an inducible marker for activated endothelial cells. Int Immunol. PMID 12407018
- . PMID 30086460
- Ha CH et al. . PMID 18332134
- Jiang BH et al. . PMID 18440854
- Sjöqvist M et al. (2014) PKCζ regulates Notch receptor routing and activity in a Notch signaling-dependent manner. Cell Res. PMID 24662486
- . PMID 29545238
- Stoletov KV et al. . PMID 15051508
- Colladel R et al. (2016) MULTIMERIN2 binds VEGF-A primarily via the carbohydrate chains exerting an angiostatic function and impairing tumor growth. Oncotarget. PMID 26655500
- Hartsough EJ et al. . PMID 24300896
- Schaller MD . PMID 20332118
- Kusaba T et al. (2010) Klotho is associated with VEGF receptor-2 and the transient receptor potential canonical-1 Ca2+ channel to maintain endothelial integrity. Proc Natl Acad Sci U S A. PMID 20966350
- Long X et al. (2005) Rheb binds and regulates the mTOR kinase. Curr Biol. PMID 15854902
- Arcondéguy T et al. (2013) VEGF-A mRNA processing, stability and translation: a paradigm for intricate regulation of gene expression at the post-transcriptional level. Nucleic Acids Res. PMID 23851566
- Leszczynska K et al. (2011) The role of RhoJ in endothelial cell biology and angiogenesis. Biochem Soc Trans. PMID 22103495
- Zhang L et al. (2015) Vascular endothelial growth factor increases GEnC permeability by affecting the distributions of occludin, ZO-1 and tight juction assembly. Eur Rev Med Pharmacol Sci. PMID 26221892
- Dragoni S et al. (2011) Vascular endothelial growth factor stimulates endothelial colony forming cells proliferation and tubulogenesis by inducing oscillations in intracellular Ca2+ concentration. Stem Cells. PMID 21905169
- Sun Z et al. (2012) VEGFR2 induces c-Src signaling and vascular permeability in vivo via the adaptor protein TSAd. J Exp Med. PMID 22689825
- Marumo T et al. (1999) Vascular endothelial growth factor activates nuclear factor-kappaB and induces monocyte chemoattractant protein-1 in bovine retinal endothelial cells. Diabetes. PMID 10331420
- . PMID 28424170
- Gliki G et al. (2001) Vascular endothelial growth factor-induced prostacyclin production is mediated by a protein kinase C (PKC)-dependent activation of extracellular signal-regulated protein kinases 1 and 2 involving PKC-delta and by mobilization of intracellular Ca2+. Biochem J. PMID 11171046
- Wang Y et al. (2011) Regulation of VEGF-induced endothelial cell migration by mitochondrial reactive oxygen species. Am J Physiol Cell Physiol. PMID 21653897
- Eriksson A et al. (2003) Small GTP-binding protein Rac is an essential mediator of vascular endothelial growth factor-induced endothelial fenestrations and vascular permeability. Circulation. PMID 12654612
- Bartoli M et al. . PMID 10961983
- . PMID 29100366
- Wang Y et al. (2016) PTP1B inhibitor promotes endothelial cell motility by activating the DOCK180/Rac1 pathway. Sci Rep. PMID 27052191
- Hao T et al. . PMID 23732519
- Holmqvist K et al. (2004) The adaptor protein shb binds to tyrosine 1175 in vascular endothelial growth factor (VEGF) receptor-2 and regulates VEGF-dependent cellular migration. J Biol Chem. PMID 15026417
- Ziche M et al. (1997) Nitric oxide synthase lies downstream from vascular endothelial growth factor-induced but not basic fibroblast growth factor-induced angiogenesis. J Clin Invest. PMID 9169492
- Ali N et al. (2006) The novel Src kinase inhibitor M475271 inhibits VEGF-induced vascular endothelial-cadherin and beta-catenin phosphorylation but increases their association. J Pharmacol Sci. PMID 16974068
- Zhang Z et al. (2010) VEGF-dependent tumor angiogenesis requires inverse and reciprocal regulation of VEGFR1 and VEGFR2. Cell Death Differ. PMID 19834490
- Jin H et al. . PMID 20826718
- Wang Y et al. (2010) Ephrin-B2 controls VEGF-induced angiogenesis and lymphangiogenesis. Nature. PMID 20445537
- . PMID 28927665
- . PMID 28535874
- Evans IM et al. (2008) Vascular endothelial growth factor induces heat shock protein (HSP) 27 serine 82 phosphorylation and endothelial tubulogenesis via protein kinase D and independent of p38 kinase. Cell Signal. PMID 18440775
- Brugarolas J et al. (2004) Regulation of mTOR function in response to hypoxia by REDD1 and the TSC1/TSC2 tumor suppressor complex. Genes Dev. PMID 15545625
- Tawa H et al. (2010) Role of afadin in vascular endothelial growth factor- and sphingosine 1-phosphate-induced angiogenesis. Circ Res. PMID 20413783
- Wythe JD et al. (2013) ETS factors regulate Vegf-dependent arterial specification. Dev Cell. PMID 23830865
- Guo D et al. (1995) Vascular endothelial cell growth factor promotes tyrosine phosphorylation of mediators of signal transduction that contain SH2 domains. Association with endothelial cell proliferation. J Biol Chem. PMID 7896817
- Heo SH et al. (2010) Expression profiling of ETS and MMP factors in VEGF-activated endothelial cells: role of MMP-10 in VEGF-induced angiogenesis. J Cell Physiol. PMID 20432469
- Zhao ZS et al. . PMID 15548136
- Koutsioumpa M et al. (2015) Receptor protein tyrosine phosphatase beta/zeta is a functional binding partner for vascular endothelial growth factor. Mol Cancer. PMID 25644401
- Issbrücker K et al. (2003) p38 MAP kinase--a molecular switch between VEGF-induced angiogenesis and vascular hyperpermeability. FASEB J. PMID 12490545
- Murakami T et al. (2012) Protein kinase cβ phosphorylates occludin regulating tight junction trafficking in vascular endothelial growth factor-induced permeability in vivo. Diabetes. PMID 22438576
- Pedram A et al. (1998) Extracellular signal-regulated protein kinase/Jun kinase cross-talk underlies vascular endothelial cell growth factor-induced endothelial cell proliferation. J Biol Chem. PMID 9756915
- Nakamura Y et al. (2008) Role of protein tyrosine phosphatase 1B in vascular endothelial growth factor signaling and cell-cell adhesions in endothelial cells. Circ Res. PMID 18451337
- Sacco F et al. . PMID 19494114
- Lanahan AA et al. (2010) VEGF receptor 2 endocytic trafficking regulates arterial morphogenesis. Dev Cell. PMID 20434959
- Wang S et al. (2008) Control of endothelial cell proliferation and migration by VEGF signaling to histone deacetylase 7. Proc Natl Acad Sci U S A. PMID 18509061
- . PMID 27695625
- Wilhelm SM et al. (2004) BAY 43-9006 exhibits broad spectrum oral antitumor activity and targets the RAF/MEK/ERK pathway and receptor tyrosine kinases involved in tumor progression and angiogenesis. Cancer Res. PMID 15466206
- Salameh A et al. (2010) Growth factor stimulation induces cell survival by c-Jun. ATF2-dependent activation of Bcl-XL. J Biol Chem. PMID 20507983
- Webler AC et al. (2008) Epoxyeicosatrienoic acids are part of the VEGF-activated signaling cascade leading to angiogenesis. Am J Physiol Cell Physiol. PMID 18787075
- Koch S et al. . PMID 22762016
- Wheeler-Jones C et al. (1997) Vascular endothelial growth factor stimulates prostacyclin production and activation of cytosolic phospholipase A2 in endothelial cells via p42/p44 mitogen-activated protein kinase. FEBS Lett. PMID 9450544
- Fearnley GW et al. (2015) VEGF-A isoform-specific regulation of calcium ion flux, transcriptional activation and endothelial cell migration. Biol Open. PMID 25910937